Inositol phosphate metabolism - Thermococcus barossii
KEGG pathway tbs00562
Organism: Thermococcus barossii (Prokaryotes > Archaea > Methanobacteriota > Thermococcus)
Derived from the reference map by orthology, which does not show that the pathway is active here.
Class: Metabolism > Carbohydrate metabolism

Reactions:
* 1D-myo-Inositol 3-phosphate => myo-Inositol. 1D-myo-Inositol 3-phosphate + H2O <=> myo-Inositol + Orthophosphate (R01187, EC 3.1.3.25). Catalysed by myo-inositol-1(or 4)-monophosphatase: A3L01_05950.
* Inositol 1-phosphate => myo-Inositol. Inositol 1-phosphate + H2O <=> myo-Inositol + Orthophosphate (R01185, EC 3.1.3.25). Catalysed by myo-inositol-1(or 4)-monophosphatase: A3L01_05950.
* Glycerone phosphate => D-Glyceraldehyde 3-phosphate. D-Glyceraldehyde 3-phosphate <=> Glycerone phosphate (R01015, EC 5.3.1.1). Catalysed by triosephosphate isomerase (TIM): A3L01_09020.
* 1D-myo-Inositol 3-phosphate => CDP-1L-myo-inositol. CTP + 1D-myo-Inositol 3-phosphate <=> Diphosphate + CDP-1L-myo-inositol (R09669, EC 2.7.7.74). Catalysed by 1L-myo-inositol 1-phosphate cytidylyltransferase / CDP-L-myo-inositol myo-inositolphosphotransferase: A3L01_06850.
* CDP-1L-myo-inositol + 1D-myo-Inositol 3-phosphate => Bis(1L-myo-inositol)-3,1'-phosphate 1-phosphate. CDP-1L-myo-inositol + 1D-myo-Inositol 3-phosphate <=> CMP + Bis(1L-myo-inositol)-3,1'-phosphate 1-phosphate (R09670, EC 2.7.8.34). Catalysed by 1L-myo-inositol 1-phosphate cytidylyltransferase / CDP-L-myo-inositol myo-inositolphosphotransferase: A3L01_06850.
* myo-Inositol 4-phosphate => myo-Inositol. myo-Inositol 4-phosphate + H2O <=> myo-Inositol + Orthophosphate (R01186, EC 3.1.3.25). Catalysed by myo-inositol-1(or 4)-monophosphatase: A3L01_05950.
* D-Glucose 6-phosphate <=> 1D-myo-Inositol 3-phosphate (R07324, EC 5.5.1.4). Catalysed by myo-inositol-1-phosphate synthase: A3L01_06875.

Compounds on the reference map, across all species:
Acetyl-CoA; D-Glucose 6-phosphate; Glycerone phosphate; D-Glyceraldehyde 3-phosphate; myo-Inositol; D-Glucuronate; 3-Oxopropanoate; D-Tagaturonate; 1,2-Diacyl-sn-glycerol; 2,4,6/3,5-Pentahydroxycyclohexanone; Inositol 1-phosphate; 1-Phosphatidyl-D-myo-inositol; Phytic acid; 1D-myo-Inositol 1,4-bisphosphate; 1D-myo-Inositol 1,3,4-trisphosphate; D-myo-Inositol 1,4,5-trisphosphate; 1D-myo-Inositol 1,3,4,5-tetrakisphosphate; 1-Phosphatidyl-1D-myo-inositol 4-phosphate; 1D-myo-Inositol 1,3,4,5,6-pentakisphosphate; myo-Inositol 4-phosphate; D-Bornesitol; L-Bornesitol; 1D-myo-Inositol 3-phosphate; D-myo-Inositol 1,3-bisphosphate; D-myo-Inositol 3,4-bisphosphate; 3D-3,5/4-Trihydroxycyclohexane-1,2-dione; 1D-myo-Inositol 1,3,4,6-tetrakisphosphate; 1D-myo-Inositol 3,4,5,6-tetrakisphosphate; 1-Phosphatidyl-1D-myo-inositol 3-phosphate; D-myo-Inositol 1,2,4,5,6-pentakisphosphate; Inositol 1,2,3,5,6-pentakisphosphate; 1-Phosphatidyl-D-myo-inositol 4,5-bisphosphate; Phosphatidylinositol-3,4,5-trisphosphate; scyllo-Inositol; 2-Deoxy-5-keto-D-gluconic acid; 2-Deoxy-5-keto-D-gluconic acid 6-phosphate; 1-Phosphatidyl-1D-myo-inositol 3,4-bisphosphate; 1D-myo-Inositol 1,4,5,6-tetrakisphosphate; 1-Phosphatidyl-1D-myo-inositol 3,5-bisphosphate; 1-Phosphatidyl-1D-myo-inositol 5-phosphate; 5-Deoxy-D-glucuronate; CDP-1L-myo-inositol; Bis(1L-myo-inositol)-3,1'-phosphate 1-phosphate; 1D-chiro-Inositol; 1-Keto-D-chiro-inositol; 3-Dehydro-scyllo-inosose; 5-Dehydro-L-gluconate

Related pathways:
* Glycolysis / Gluconeogenesis; Citrate cycle (TCA cycle); Pentose and glucuronate interconversions; Glycerophospholipid metabolism
